Organism: Spermophilus dauricus. Proteins placed by automatic annotation (unreviewed entries).

Member: phosphatidylinositol N-acetylglucosaminyltransferase (EC 2.4.1.198). Genes: ENSSDAG00000008089.1 (A0A8C9PIQ0)
  a 1,2-diacyl-sn-glycero-3-phospho-(1D-myo-inositol) + UDP-N-acetyl-alpha-D-glucosamine = a 6-(N-acetyl-alpha-D-glucosaminyl)-1-(1,2-diacyl-sn-glycero-3-phospho)-1D-myo-inositol + UDP + H(+) [RHEA:14789]
Other members. Genes: ENSSDAG00000004268.1 (A0A8C9PA74), ENSSDAG00000004314.1 (A0A8C9PAD1), ENSSDAG00000005050.1 (A0A8C9PCA5), ENSSDAG00000006377.1 (A0A8C9PFD7), ENSSDAG00000007592.1 (A0A8C9PJI9), ENSSDAG00000010514.1 (A0A8C9PN80), ENSSDAG00000017878.1 (A0A8C9Q4T0), ENSSDAG00000019460.1 (A0A8C9Q787), ENSSDAG00000019566.1 (A0A8C9Q9J6), ENSSDAG00000021040.1 (A0A8C9QB31), ENSSDAG00000020152.1 (A0A8C9QBG5), ENSSDAG00000021189.1 (A0A8C9QE32), ENSSDAG00000022296.1 (A0A8C9QE63), ENSSDAG00000019143.1 (A0A8C9QJ37), ENSSDAG00000020425.1 (A0A8C9QJY5), ENSSDAG00000004832.1 (A0A8C9ULJ9), ENSSDAG00000010753.1 (A0A8C9UPT2)

Pathway: glycosylphosphatidylinositol-anchor biosynthesis (glycolipid biosynthesis) in Spermophilus dauricus.
